EMBL GEMs Isobaculum melis DSM 13760: Pyrimidine metabolism
Organism: Isobaculum melis DSM 13760
4 reactions and 3 genes.
The model file names no subsystems; reactions are grouped by the subsystem or pathway that their identifiers have in BiGG, VMH, KEGG or MetaCyc, so a group may be only a fragment of its pathway.

- DCMP + H+ + H2O <-> DUMP + Ammonium in the cytosol. DCMP deaminase (EC 3.5.4.12), encoded by WP_092651361.1.
- Cytosine + Alpha-D-Ribose 1-phosphate -> Cytidine + Phosphate in the cytosol. Pyrimidine-nucleoside phosphorylase (cytosine) (EC 2.4.2.2), encoded by WP_092653532.1.
- Cytidine + ITP -> CMP + H+ + IDP in the cytosol. ITP:cytidine 5'-phosphotransferase (EC 2.7.1.48), encoded by WP_092651584.1.
- ITP + Uridine -> H+ + IDP + UMP in the cytosol. Uridine kinase (ITP:Uridine) (EC 2.7.1.48), encoded by WP_092651584.1.

Genes: WP_092651361.1, WP_092651584.1, WP_092653532.1